XMP biosynthesis via salvage pathway in Pelagimonas phthalicica

Class: Purine metabolism. Proteins placed by automatic annotation (unreviewed entries).

Sub-pathway: XMP from xanthine
Step 1 of 1: xanthine phosphoribosyltransferase (EC 2.4.2.22); hypoxanthine phosphoribosyltransferase (EC 2.4.2.8). Genes: gpt (TRP8649_02472, A0A238JD95)
  XMP + diphosphate = xanthine + 5-phospho-alpha-D-ribose 1-diphosphate [RHEA:10800]
  IMP + diphosphate = hypoxanthine + 5-phospho-alpha-D-ribose 1-diphosphate [RHEA:17973]
  GMP + diphosphate = guanine + 5-phospho-alpha-D-ribose 1-diphosphate [RHEA:25424]
